Organism: Lysobacter enzymogenes. Proteins placed by automatic annotation (unreviewed entries).

Sub-pathway: agmatine from L-arginine
Step 1 of 1: arginine decarboxylase (EC 4.1.1.19). Genes: speA (GLE_0244, A0A0S2DAR6)
  L-arginine + H(+) = agmatine + CO2 [RHEA:17641]

Pathway: agmatine biosynthesis (amine and polyamine biosynthesis) in Lysobacter enzymogenes.
